Pyrimidine salvage in Iodobacter ciconiae H11R3

Genome GCF_003952345.1 (Betaproteobacteria); 7 of 11 orthologous groups present.

- Cdd, Cytidine deaminase (COG0295; EC 3.5.4.5): EJO50_RS13695 (WP_125975051.1, 142 aa)
  (1) cytidine + H2O + H(+) = uridine + NH4(+). (2) 2'-deoxycytidine + H2O + H(+) = 2'-deoxyuridine + NH4(+)
- Upp, Uracil phosphoribosyltransferase (COG0035; EC 2.4.2.9): EJO50_RS05215 (WP_125972134.1, 209 aa)
  UMP + diphosphate = 5-phospho-alpha-D-ribose 1-diphosphate + uracil
- DeoA, Thymidine phosphorylase (COG0213; EC 2.4.2.4): EJO50_RS13685 (WP_125975047.1, 435 aa)
  thymidine + phosphate = 2-deoxy-alpha-D-ribose 1-phosphate + thymine
- NrdB, Ribonucleotide reductase beta subunit (COG0208; EC 1.17.4.1): EJO50_RS00850 (WP_125971133.1, 360 aa)
  a 2'-deoxyribonucleoside 5'-diphosphate + [thioredoxin]-disulfide + H2O = a ribonucleoside 5'-diphosphate + [thioredoxin]-dithiol
- NrdA, Ribonucleotide reductase alpha subunit (COG0209; EC 1.17.4.1): EJO50_RS00830 (WP_125971129.1, 952 aa), EJO50_RS09325 (WP_125973580.1, 817 aa)
  a 2'-deoxyribonucleoside 5'-diphosphate + [thioredoxin]-disulfide + H2O = a ribonucleoside 5'-diphosphate + [thioredoxin]-dithiol
- Tdk, Thymidine kinase (COG1435; EC 2.7.1.21): EJO50_RS06150 (WP_125972448.1, 189 aa)
  thymidine + ATP = dTMP + ADP + H(+)
- Udp, Uridine phosphorylase (COG2820; EC 2.4.2.3): EJO50_RS13700 (WP_125975053.1, 253 aa)
  uridine + phosphate = alpha-D-ribose 1-phosphate + uracil
Not found in this genome: SsnA (COG0402), PyrR (COG2065), Udk (COG0572), URH1 (COG1957)
